Tyrosine, Tryptophan, and Phenylalanine Metabolism in Agrococcus baldri IAM 15147
Subsystem of EMBL GEMs Agrococcus baldri IAM 15147, a genome-scale metabolic model of Agrococcus baldri IAM 15147. It holds 21 reactions and 18 genes.
The model file names no subsystems; reactions are grouped by the subsystem or pathway that their identifiers have in BiGG, VMH, KEGG or MetaCyc, so a group may be only a fragment of its pathway.

- D-Erythrose 4-phosphate + H2O + Phosphoenolpyruvate → 2-Dehydro-3-deoxy-D-arabino-heptonate 7-phosphate + Phosphate in the cytosol. 3-deoxy-D-arabino-heptulosonate 7-phosphate synthetase (EC 2.5.1.54), encoded by WP_092919777.1.
- 2-Dehydro-3-deoxy-D-arabino-heptonate 7-phosphate → 3-Dehydroquinate + Phosphate in the cytosol. 3-dehydroquinate synthase (EC 4.2.3.4), encoded by WP_092919583.1.
- 3-Dehydroquinate → 3-Dehydroshikimate + H2O in the cytosol. 3-dehydroquinate dehydratase, irreversible (EC 4.2.1.10), encoded by WP_092919579.1.
- 3-Dehydroshikimate + H+ + Nicotinamide adenine dinucleotide phosphate - reduced ⇌ Nicotinamide adenine dinucleotide phosphate + Shikimate in the cytosol. Shikimate dehydrogenase (EC 1.1.1.282), encoded by WP_092919587.1.
- ATP + Shikimate → ADP + H+ + Shikimate 5-phosphate in the cytosol. Shikimate kinase (EC 2.7.1.71), encoded by WP_092919849.1.
- Phosphoenolpyruvate + Shikimate 5-phosphate ⇌ 5-O-(1-Carboxyvinyl)-3-phosphoshikimate + Phosphate in the cytosol. 3-phosphoshikimate 1-carboxyvinyltransferase (EC 2.5.1.19), encoded by WP_092918603.1.
- 5-O-(1-Carboxyvinyl)-3-phosphoshikimate → Chorismate + Phosphate in the cytosol. Chorismate synthase (EC 4.2.3.5), encoded by WP_092919585.1.
- Chorismate + L-Glutamine → Anthranilate + L-Glutamate + H+ + Pyruvate in the cytosol. Anthranilate synthase (EC 4.1.3.27), encoded by WP_092919541.1.
- Anthranilate + 5-Phospho-alpha-D-ribose 1-diphosphate → Diphosphate + N-(5-Phospho-D-ribosyl)anthranilate in the cytosol. Anthranilate phosphoribosyltransferase (EC 2.4.2.18), encoded by WP_092919260.1.
- N-(5-Phospho-D-ribosyl)anthranilate → 1-(2-Carboxyphenylamino)-1-deoxy-D-ribulose 5-phosphate in the cytosol. Phosphoribosylanthranilate isomerase (irreversible) (EC 5.3.1.24), encoded by WP_092914823.1.
- 1-(2-Carboxyphenylamino)-1-deoxy-D-ribulose 5-phosphate + H+ → C'-(3-Indolyl)-glycerol 3-phosphate + CO2 + H2O in the cytosol. Indole-3-glycerol-phosphate synthase (EC 4.1.1.48), encoded by WP_092919537.1.
- C'-(3-Indolyl)-glycerol 3-phosphate + L-Serine → Glyceraldehyde 3-phosphate + H2O + L-Tryptophan in the cytosol. Tryptophan synthase (indoleglycerol phosphate) (EC 4.2.1.20), encoded by WP_092919533.1 and WP_092919535.1.
- C'-(3-Indolyl)-glycerol 3-phosphate → Glyceraldehyde 3-phosphate + Indole in the cytosol. Tryptophan synthase (indoleglycerol phosphate) (EC 4.2.1.20), encoded by WP_092919533.1 and WP_092919535.1.
- Indole + L-Serine → H2O + L-Tryptophan in the cytosol. Tryptophan synthase (indole) (EC 4.2.1.20), encoded by WP_092919533.1 and WP_092919535.1.
- 2-Oxoglutarate + L-Phenylalanine ⇌ L-Glutamate + Phenylpyruvate in the cytosol. Phenylalanine transaminase (EC 2.6.1.9), encoded by WP_092916414.1 or WP_092917304.1.
- 2-Oxoglutarate + L-Tyrosine ⇌ 3-(4-Hydroxyphenyl)pyruvate + L-Glutamate in the cytosol. Tyrosine transaminase (EC 2.6.1.1, 2.6.1.5, 2.6.1.57), encoded by WP_092916414.1 or WP_092917304.1.
- Coenzyme A + Phenylpyruvate + Ferredoxin (oxidized form 4:2) ⇌ CO2 + H+ + Phenylacetyl-CoA + Ferredoxin (reduced form 4:2) in the cytosol. Indolepyruvate ferredoxin oxidoreductase (phenylpyvurate), no gene assigned.
- Chorismate → Prephenate in the cytosol. Chorismate mutase (EC 5.4.99.5), encoded by WP_092916656.1.
- Nicotinamide adenine dinucleotide + Prephenate → 3-(4-Hydroxyphenyl)pyruvate + CO2 + Nicotinamide adenine dinucleotide - reduced in the cytosol. Prephenate dehydrogenase (EC 1.3.1.12), encoded by WP_092916084.1 or WP_092916656.1.
- H+ + Prephenate → CO2 + H2O + Phenylpyruvate in the cytosol. Prephenate dehydratase (EC 4.2.1.91), encoded by WP_092916575.1.
- H+ + Indolepyruvate ⇌ CO2 + Indole 3 acetaldehyde in the cytosol. Indole 3 pyruvate decarboxylase (EC 4.1.1.74), no gene assigned.